Organism: Salix purpurea
Source: PlantRegMap (part 2 of 2)
Method: promoter scan with the factor's binding motif, no further support

Genes with the motif in their promoter, continued:
SapurV1A.0448s0080, SapurV1A.0449s0100, SapurV1A.0449s0140, SapurV1A.0449s0240, SapurV1A.0449s0290, SapurV1A.0449s0300, SapurV1A.0449s0330, SapurV1A.0450s0010, SapurV1A.0450s0020, SapurV1A.0451s0170, SapurV1A.0451s0180, SapurV1A.0453s0010, SapurV1A.0456s0080, SapurV1A.0456s0160, SapurV1A.0456s0250, SapurV1A.0457s0150, SapurV1A.0458s0030, SapurV1A.0458s0180, SapurV1A.0459s0100, SapurV1A.0459s0120, SapurV1A.0459s0240, SapurV1A.0460s0050, SapurV1A.0460s0180, SapurV1A.0463s0140, SapurV1A.0463s0150,
SapurV1A.0463s0160, SapurV1A.0463s0210, SapurV1A.0463s0260, SapurV1A.0465s0010, SapurV1A.0465s0160, SapurV1A.0468s0110, SapurV1A.0468s0210, SapurV1A.0468s0220, SapurV1A.0468s0360, SapurV1A.0469s0050, SapurV1A.0469s0160, SapurV1A.0470s0100, SapurV1A.0470s0210, SapurV1A.0470s0230, SapurV1A.0470s0240, SapurV1A.0472s0110, SapurV1A.0472s0210, SapurV1A.0472s0220, SapurV1A.0474s0180, SapurV1A.0474s0280, SapurV1A.0475s0010, SapurV1A.0475s0040, SapurV1A.0475s0120, SapurV1A.0476s0030, SapurV1A.0476s0240,
SapurV1A.0477s0040, SapurV1A.0477s0140, SapurV1A.0477s0150, SapurV1A.0478s0110, SapurV1A.0478s0150, SapurV1A.0478s0180, SapurV1A.0480s0150, SapurV1A.0481s0080, SapurV1A.0481s0110, SapurV1A.0482s0090, SapurV1A.0483s0110, SapurV1A.0484s0240, SapurV1A.0484s0340, SapurV1A.0487s0070, SapurV1A.0487s0090, SapurV1A.0487s0190, SapurV1A.0489s0030, SapurV1A.0490s0030, SapurV1A.0490s0080, SapurV1A.0490s0190, SapurV1A.0490s0230, SapurV1A.0492s0160, SapurV1A.0492s0220, SapurV1A.0493s0240, SapurV1A.0493s0290,
SapurV1A.0494s0130, SapurV1A.0495s0010, SapurV1A.0495s0020, SapurV1A.0495s0090, SapurV1A.0498s0120, SapurV1A.0498s0250, SapurV1A.0498s0260, SapurV1A.0501s0010, SapurV1A.0501s0060, SapurV1A.0501s0100, SapurV1A.0502s0020, SapurV1A.0502s0210, SapurV1A.0504s0060, SapurV1A.0504s0140, SapurV1A.0504s0250, SapurV1A.0504s0300, SapurV1A.0505s0060, SapurV1A.0506s0110, SapurV1A.0507s0020, SapurV1A.0507s0120, SapurV1A.0510s0140, SapurV1A.0512s0130, SapurV1A.0515s0010, SapurV1A.0517s0180, SapurV1A.0518s0010,
SapurV1A.0518s0060, SapurV1A.0518s0120, SapurV1A.0518s0150, SapurV1A.0519s0120, SapurV1A.0519s0130, SapurV1A.0520s0080, SapurV1A.0520s0160, SapurV1A.0522s0060, SapurV1A.0523s0040, SapurV1A.0523s0070, SapurV1A.0523s0090, SapurV1A.0523s0210, SapurV1A.0524s0030, SapurV1A.0525s0180, SapurV1A.0528s0040, SapurV1A.0529s0040, SapurV1A.0529s0100, SapurV1A.0529s0190, SapurV1A.0530s0100, SapurV1A.0531s0060, SapurV1A.0531s0220, SapurV1A.0532s0030, SapurV1A.0532s0040, SapurV1A.0532s0050, SapurV1A.0533s0230,
SapurV1A.0534s0260, SapurV1A.0534s0290, SapurV1A.0535s0150, SapurV1A.0536s0040, SapurV1A.0537s0070, SapurV1A.0537s0240, SapurV1A.0537s0250, SapurV1A.0539s0050, SapurV1A.0539s0110, SapurV1A.0539s0190, SapurV1A.0539s0220, SapurV1A.0540s0080, SapurV1A.0540s0130, SapurV1A.0542s0060, SapurV1A.0543s0100, SapurV1A.0543s0160, SapurV1A.0543s0260, SapurV1A.0543s0280, SapurV1A.0547s0030, SapurV1A.0550s0010, SapurV1A.0550s0040, SapurV1A.0550s0140, SapurV1A.0550s0150, SapurV1A.0550s0160, SapurV1A.0550s0170,
SapurV1A.0550s0180, SapurV1A.0553s0010, SapurV1A.0554s0030, SapurV1A.0554s0080, SapurV1A.0554s0170, SapurV1A.0554s0290, SapurV1A.0555s0040, SapurV1A.0557s0250, SapurV1A.0557s0280, SapurV1A.0558s0020, SapurV1A.0558s0140, SapurV1A.0558s0150, SapurV1A.0559s0090, SapurV1A.0560s0030, SapurV1A.0561s0020, SapurV1A.0561s0260, SapurV1A.0561s0280, SapurV1A.0564s0020, SapurV1A.0567s0070, SapurV1A.0570s0010, SapurV1A.0571s0180, SapurV1A.0572s0030, SapurV1A.0573s0060, SapurV1A.0573s0190, SapurV1A.0574s0170,
SapurV1A.0576s0040, SapurV1A.0576s0060, SapurV1A.0577s0040, SapurV1A.0577s0050, SapurV1A.0577s0230, SapurV1A.0578s0010, SapurV1A.0578s0030, SapurV1A.0578s0060, SapurV1A.0578s0070, SapurV1A.0579s0030, SapurV1A.0579s0090, SapurV1A.0579s0130, SapurV1A.0579s0150, SapurV1A.0580s0040, SapurV1A.0580s0090, SapurV1A.0581s0110, SapurV1A.0585s0120, SapurV1A.0586s0060, SapurV1A.0586s0180, SapurV1A.0587s0010, SapurV1A.0587s0240, SapurV1A.0588s0070, SapurV1A.0588s0180, SapurV1A.0588s0190, SapurV1A.0591s0010,
SapurV1A.0591s0060, SapurV1A.0592s0050, SapurV1A.0592s0060, SapurV1A.0592s0150, SapurV1A.0595s0060, SapurV1A.0597s0070, SapurV1A.0597s0110, SapurV1A.0598s0020, SapurV1A.0601s0130, SapurV1A.0601s0140, SapurV1A.0601s0160, SapurV1A.0601s0230, SapurV1A.0601s0250, SapurV1A.0602s0120, SapurV1A.0602s0170, SapurV1A.0603s0030, SapurV1A.0604s0100, SapurV1A.0604s0180, SapurV1A.0608s0070, SapurV1A.0610s0080, SapurV1A.0614s0110, SapurV1A.0614s0130, SapurV1A.0615s0070, SapurV1A.0615s0080, SapurV1A.0615s0210,
SapurV1A.0615s0300, SapurV1A.0616s0070, SapurV1A.0616s0080, SapurV1A.0618s0180, SapurV1A.0619s0190, SapurV1A.0620s0170, SapurV1A.0621s0110, SapurV1A.0626s0120, SapurV1A.0626s0250, SapurV1A.0629s0070, SapurV1A.0629s0080, SapurV1A.0629s0140, SapurV1A.0630s0050, SapurV1A.0632s0230, SapurV1A.0634s0030, SapurV1A.0635s0030, SapurV1A.0635s0180, SapurV1A.0639s0020, SapurV1A.0640s0090, SapurV1A.0641s0130, SapurV1A.0642s0050, SapurV1A.0642s0080, SapurV1A.0643s0010, SapurV1A.0643s0030, SapurV1A.0643s0140,
SapurV1A.0643s0160, SapurV1A.0644s0100, SapurV1A.0645s0040, SapurV1A.0645s0050, SapurV1A.0646s0030, SapurV1A.0647s0050, SapurV1A.0648s0030, SapurV1A.0649s0080, SapurV1A.0650s0080, SapurV1A.0650s0090, SapurV1A.0651s0010, SapurV1A.0654s0100, SapurV1A.0655s0130, SapurV1A.0656s0060, SapurV1A.0656s0150, SapurV1A.0657s0020, SapurV1A.0657s0060, SapurV1A.0657s0070, SapurV1A.0657s0080, SapurV1A.0657s0190, SapurV1A.0658s0010, SapurV1A.0660s0040, SapurV1A.0660s0110, SapurV1A.0660s0170, SapurV1A.0661s0040,
SapurV1A.0661s0090, SapurV1A.0661s0120, SapurV1A.0661s0140, SapurV1A.0661s0150, SapurV1A.0663s0070, SapurV1A.0663s0090, SapurV1A.0665s0020, SapurV1A.0665s0060, SapurV1A.0666s0010, SapurV1A.0666s0060, SapurV1A.0667s0160, SapurV1A.0671s0090, SapurV1A.0672s0050, SapurV1A.0673s0140, SapurV1A.0673s0180, SapurV1A.0675s0030, SapurV1A.0675s0120, SapurV1A.0679s0100, SapurV1A.0679s0120, SapurV1A.0680s0060, SapurV1A.0681s0050, SapurV1A.0683s0010, SapurV1A.0685s0210, SapurV1A.0686s0050, SapurV1A.0686s0100,
SapurV1A.0688s0010, SapurV1A.0690s0050, SapurV1A.0690s0080, SapurV1A.0690s0100, SapurV1A.0690s0110, SapurV1A.0690s0190, SapurV1A.0690s0200, SapurV1A.0690s0210, SapurV1A.0691s0030, SapurV1A.0695s0020, SapurV1A.0696s0060, SapurV1A.0697s0010, SapurV1A.0698s0030, SapurV1A.0699s0110, SapurV1A.0699s0130, SapurV1A.0699s0180, SapurV1A.0699s0270, SapurV1A.0700s0060, SapurV1A.0701s0140, SapurV1A.0702s0030, SapurV1A.0702s0110, SapurV1A.0703s0110, SapurV1A.0703s0220, SapurV1A.0704s0080, SapurV1A.0705s0060,
SapurV1A.0705s0070, SapurV1A.0705s0140, SapurV1A.0705s0160, SapurV1A.0706s0100, SapurV1A.0706s0110, SapurV1A.0710s0160, SapurV1A.0712s0010, SapurV1A.0715s0010, SapurV1A.0716s0150, SapurV1A.0717s0050, SapurV1A.0718s0090, SapurV1A.0719s0060, SapurV1A.0720s0210, SapurV1A.0722s0030, SapurV1A.0723s0010, SapurV1A.0727s0010, SapurV1A.0727s0150, SapurV1A.0729s0010, SapurV1A.0729s0130, SapurV1A.0729s0220, SapurV1A.0729s0250, SapurV1A.0730s0150, SapurV1A.0734s0030, SapurV1A.0735s0030, SapurV1A.0736s0010,
SapurV1A.0737s0050, SapurV1A.0740s0070, SapurV1A.0744s0110, SapurV1A.0746s0060, SapurV1A.0749s0130, SapurV1A.0749s0140, SapurV1A.0751s0180, SapurV1A.0751s0220, SapurV1A.0755s0010, SapurV1A.0756s0040, SapurV1A.0756s0070, SapurV1A.0757s0090, SapurV1A.0759s0080, SapurV1A.0760s0100, SapurV1A.0761s0160, SapurV1A.0762s0150, SapurV1A.0764s0100, SapurV1A.0766s0020, SapurV1A.0766s0030, SapurV1A.0766s0080, SapurV1A.0766s0190, SapurV1A.0766s0200, SapurV1A.0768s0160, SapurV1A.0769s0090, SapurV1A.0769s0150,
SapurV1A.0769s0190, SapurV1A.0770s0050, SapurV1A.0770s0070, SapurV1A.0770s0090, SapurV1A.0770s0130, SapurV1A.0772s0140, SapurV1A.0774s0070, SapurV1A.0776s0140, SapurV1A.0777s0040, SapurV1A.0777s0150, SapurV1A.0778s0030, SapurV1A.0779s0020, SapurV1A.0779s0190, SapurV1A.0787s0010, SapurV1A.0788s0200, SapurV1A.0791s0120, SapurV1A.0792s0010, SapurV1A.0792s0060, SapurV1A.0796s0010, SapurV1A.0796s0140, SapurV1A.0797s0050, SapurV1A.0797s0060, SapurV1A.0798s0200, SapurV1A.0801s0180, SapurV1A.0802s0080,
SapurV1A.0802s0120, SapurV1A.0803s0120, SapurV1A.0803s0170, SapurV1A.0804s0030, SapurV1A.0804s0110, SapurV1A.0806s0030, SapurV1A.0806s0130, SapurV1A.0808s0110, SapurV1A.0808s0170, SapurV1A.0808s0200, SapurV1A.0809s0040, SapurV1A.0810s0040, SapurV1A.0810s0160, SapurV1A.0810s0190, SapurV1A.0811s0120, SapurV1A.0812s0090, SapurV1A.0814s0160, SapurV1A.0816s0010, SapurV1A.0817s0010, SapurV1A.0817s0030, SapurV1A.0817s0070, SapurV1A.0817s0120, SapurV1A.0818s0060, SapurV1A.0820s0090, SapurV1A.0822s0070,
SapurV1A.0822s0080, SapurV1A.0822s0110, SapurV1A.0823s0140, SapurV1A.0824s0070, SapurV1A.0825s0050, SapurV1A.0826s0050, SapurV1A.0827s0020, SapurV1A.0827s0030, SapurV1A.0827s0080, SapurV1A.0829s0170, SapurV1A.0832s0100, SapurV1A.0834s0060, SapurV1A.0834s0070, SapurV1A.0834s0080, SapurV1A.0834s0180, SapurV1A.0836s0080, SapurV1A.0838s0010, SapurV1A.0838s0030, SapurV1A.0838s0060, SapurV1A.0839s0050, SapurV1A.0841s0040, SapurV1A.0841s0100, SapurV1A.0844s0040, SapurV1A.0845s0090, SapurV1A.0846s0090,
SapurV1A.0846s0120, SapurV1A.0847s0040, SapurV1A.0848s0060, SapurV1A.0850s0130, SapurV1A.0850s0170, SapurV1A.0852s0090, SapurV1A.0853s0020, SapurV1A.0853s0060, SapurV1A.0854s0090, SapurV1A.0855s0030, SapurV1A.0855s0050, SapurV1A.0857s0010, SapurV1A.0860s0080, SapurV1A.0862s0030, SapurV1A.0863s0160, SapurV1A.0864s0040, SapurV1A.0865s0140, SapurV1A.0866s0040, SapurV1A.0869s0090, SapurV1A.0869s0190, SapurV1A.0871s0040, SapurV1A.0875s0060, SapurV1A.0878s0100, SapurV1A.0881s0010, SapurV1A.0881s0020,
SapurV1A.0881s0050, SapurV1A.0882s0100, SapurV1A.0885s0030, SapurV1A.0885s0050, SapurV1A.0885s0100, SapurV1A.0886s0100, SapurV1A.0889s0020, SapurV1A.0890s0150, SapurV1A.0891s0010, SapurV1A.0895s0030, SapurV1A.0895s0040, SapurV1A.0896s0010, SapurV1A.0899s0010, SapurV1A.0899s0080, SapurV1A.0902s0090, SapurV1A.0903s0060, SapurV1A.0905s0100, SapurV1A.0909s0010, SapurV1A.0910s0150, SapurV1A.0915s0050, SapurV1A.0915s0090, SapurV1A.0919s0130, SapurV1A.0920s0130, SapurV1A.0921s0080, SapurV1A.0921s0110,
SapurV1A.0923s0070, SapurV1A.0923s0080, SapurV1A.0924s0020, SapurV1A.0928s0180, SapurV1A.0930s0130, SapurV1A.0930s0150, SapurV1A.0932s0010, SapurV1A.0933s0050, SapurV1A.0934s0040, SapurV1A.0937s0100, SapurV1A.0937s0160, SapurV1A.0937s0170, SapurV1A.0938s0040, SapurV1A.0939s0090, SapurV1A.0943s0050, SapurV1A.0943s0060, SapurV1A.0943s0070, SapurV1A.0943s0080, SapurV1A.0945s0030, SapurV1A.0945s0040, SapurV1A.0946s0020, SapurV1A.0948s0130, SapurV1A.0949s0050, SapurV1A.0952s0080, SapurV1A.0953s0020,
SapurV1A.0953s0030, SapurV1A.0954s0050, SapurV1A.0956s0010, SapurV1A.0956s0020, SapurV1A.0956s0040, SapurV1A.0956s0050, SapurV1A.0956s0070, SapurV1A.0956s0080, SapurV1A.0957s0130, SapurV1A.0957s0140, SapurV1A.0958s0040, SapurV1A.0958s0060, SapurV1A.0959s0020, SapurV1A.0960s0140, SapurV1A.0962s0040, SapurV1A.0964s0070, SapurV1A.0965s0010, SapurV1A.0965s0030, SapurV1A.0969s0030, SapurV1A.0970s0010, SapurV1A.0971s0030, SapurV1A.0971s0070, SapurV1A.0977s0010, SapurV1A.0977s0050, SapurV1A.0977s0120,
SapurV1A.0977s0130, SapurV1A.0978s0060, SapurV1A.0978s0090, SapurV1A.0978s0110, SapurV1A.0979s0010, SapurV1A.0981s0030, SapurV1A.0981s0050, SapurV1A.0986s0010, SapurV1A.0988s0090, SapurV1A.0994s0080, SapurV1A.0995s0060, SapurV1A.0996s0010, SapurV1A.0996s0050, SapurV1A.0998s0030, SapurV1A.0999s0060, SapurV1A.1004s0010, SapurV1A.1008s0010, SapurV1A.1008s0020, SapurV1A.1011s0050, SapurV1A.1011s0070, SapurV1A.1013s0050, SapurV1A.1014s0020, SapurV1A.1016s0010, SapurV1A.1016s0020, SapurV1A.1018s0080,
SapurV1A.1018s0130, SapurV1A.1019s0060, SapurV1A.1021s0020, SapurV1A.1021s0050, SapurV1A.1022s0080, SapurV1A.1026s0020, SapurV1A.1026s0070, SapurV1A.1030s0010, SapurV1A.1030s0060, SapurV1A.1030s0170, SapurV1A.1032s0020, SapurV1A.1032s0050, SapurV1A.1036s0060, SapurV1A.1038s0070, SapurV1A.1040s0010, SapurV1A.1041s0010, SapurV1A.1044s0210, SapurV1A.1047s0030, SapurV1A.1048s0030, SapurV1A.1061s0060, SapurV1A.1065s0020, SapurV1A.1067s0040, SapurV1A.1070s0070, SapurV1A.1070s0080, SapurV1A.1073s0040,
SapurV1A.1076s0060, SapurV1A.1078s0030, SapurV1A.1078s0060, SapurV1A.1079s0030, SapurV1A.1083s0150, SapurV1A.1085s0040, SapurV1A.1085s0090, SapurV1A.1087s0010, SapurV1A.1091s0040, SapurV1A.1092s0050, SapurV1A.1102s0060, SapurV1A.1105s0030, SapurV1A.1105s0100, SapurV1A.1105s0130, SapurV1A.1105s0140, SapurV1A.1114s0040, SapurV1A.1114s0050, SapurV1A.1116s0050, SapurV1A.1118s0140, SapurV1A.1119s0070, SapurV1A.1120s0020, SapurV1A.1124s0100, SapurV1A.1124s0160, SapurV1A.1125s0040, SapurV1A.1130s0030,
SapurV1A.1131s0040, SapurV1A.1138s0080, SapurV1A.1138s0090, SapurV1A.1139s0080, SapurV1A.1139s0110, SapurV1A.1142s0060, SapurV1A.1144s0080, SapurV1A.1146s0010, SapurV1A.1148s0010, SapurV1A.1149s0010, SapurV1A.1150s0110, SapurV1A.1151s0100, SapurV1A.1151s0110, SapurV1A.1151s0130, SapurV1A.1153s0010, SapurV1A.1153s0040, SapurV1A.1155s0080, SapurV1A.1156s0010, SapurV1A.1156s0130, SapurV1A.1158s0020, SapurV1A.1160s0060, SapurV1A.1160s0090, SapurV1A.1162s0050, SapurV1A.1162s0120, SapurV1A.1164s0010,
SapurV1A.1165s0010, SapurV1A.1165s0120, SapurV1A.1169s0040, SapurV1A.1171s0080, SapurV1A.1173s0050, SapurV1A.1173s0110, SapurV1A.1178s0040, SapurV1A.1185s0110, SapurV1A.1186s0030, SapurV1A.1188s0050, SapurV1A.1188s0060, SapurV1A.1189s0070, SapurV1A.1190s0090, SapurV1A.1196s0070, SapurV1A.1197s0060, SapurV1A.1197s0090, SapurV1A.1202s0090, SapurV1A.1204s0040, SapurV1A.1211s0070, SapurV1A.1211s0100, SapurV1A.1212s0070, SapurV1A.1212s0160, SapurV1A.1212s0170, SapurV1A.1216s0040, SapurV1A.1221s0040,
SapurV1A.1225s0120, SapurV1A.1229s0030, SapurV1A.1229s0060, SapurV1A.1229s0070, SapurV1A.1232s0030, SapurV1A.1234s0020, SapurV1A.1238s0060, SapurV1A.1243s0010, SapurV1A.1244s0060, SapurV1A.1248s0050, SapurV1A.1253s0080, SapurV1A.1253s0130, SapurV1A.1255s0080, SapurV1A.1256s0040, SapurV1A.1257s0080, SapurV1A.1258s0110, SapurV1A.1260s0040, SapurV1A.1263s0090, SapurV1A.1264s0070, SapurV1A.1264s0080, SapurV1A.1268s0050, SapurV1A.1271s0040, SapurV1A.1271s0080, SapurV1A.1283s0030, SapurV1A.1284s0020,
SapurV1A.1286s0050, SapurV1A.1287s0020, SapurV1A.1289s0030, SapurV1A.1291s0030, SapurV1A.1292s0010, SapurV1A.1296s0030, SapurV1A.1296s0040, SapurV1A.1296s0060, SapurV1A.1296s0080, SapurV1A.1301s0010, SapurV1A.1301s0060, SapurV1A.1302s0040, SapurV1A.1303s0070, SapurV1A.1304s0100, SapurV1A.1309s0060, SapurV1A.1309s0070, SapurV1A.1310s0030, SapurV1A.1311s0090, SapurV1A.1318s0030, SapurV1A.1319s0040, SapurV1A.1320s0070, SapurV1A.1322s0040, SapurV1A.1326s0040, SapurV1A.1326s0050, SapurV1A.1327s0080,
SapurV1A.1330s0010, SapurV1A.1333s0020, SapurV1A.1342s0010, SapurV1A.1342s0030, SapurV1A.1350s0040, SapurV1A.1355s0150, SapurV1A.1356s0040, SapurV1A.1357s0070, SapurV1A.1358s0050, SapurV1A.1365s0060, SapurV1A.1366s0100, SapurV1A.1368s0010, SapurV1A.1374s0030, SapurV1A.1375s0030, SapurV1A.1376s0030, SapurV1A.1376s0040, SapurV1A.1377s0090, SapurV1A.1377s0100, SapurV1A.1383s0130, SapurV1A.1387s0060, SapurV1A.1387s0070, SapurV1A.1390s0020, SapurV1A.1401s0050, SapurV1A.1406s0030, SapurV1A.1408s0040,
SapurV1A.1409s0020, SapurV1A.1409s0040, SapurV1A.1409s0070, SapurV1A.1409s0080, SapurV1A.1413s0040, SapurV1A.1413s0070, SapurV1A.1416s0020, SapurV1A.1428s0030, SapurV1A.1428s0100, SapurV1A.1430s0010, SapurV1A.1430s0060, SapurV1A.1430s0070, SapurV1A.1431s0030, SapurV1A.1436s0040, SapurV1A.1438s0050, SapurV1A.1438s0100, SapurV1A.1439s0020, SapurV1A.1439s0050, SapurV1A.1440s0040, SapurV1A.1442s0030, SapurV1A.1444s0040, SapurV1A.1444s0050, SapurV1A.1445s0060, SapurV1A.1448s0010, SapurV1A.1449s0030,
SapurV1A.1450s0020, SapurV1A.1453s0030, SapurV1A.1453s0040, SapurV1A.1455s0050, SapurV1A.1458s0010, SapurV1A.1458s0060, SapurV1A.1458s0070, SapurV1A.1461s0020, SapurV1A.1463s0030, SapurV1A.1464s0060, SapurV1A.1464s0080, SapurV1A.1469s0030, SapurV1A.1475s0040, SapurV1A.1475s0050, SapurV1A.1475s0100, SapurV1A.1480s0100, SapurV1A.1484s0050, SapurV1A.1486s0040, SapurV1A.1486s0080, SapurV1A.1486s0120, SapurV1A.1491s0050, SapurV1A.1496s0020, SapurV1A.1496s0100, SapurV1A.1506s0090, SapurV1A.1507s0020,
SapurV1A.1523s0010, SapurV1A.1523s0060, SapurV1A.1523s0070, SapurV1A.1525s0030, SapurV1A.1528s0020, SapurV1A.1530s0040, SapurV1A.1531s0010, SapurV1A.1531s0060, SapurV1A.1535s0050, SapurV1A.1540s0010, SapurV1A.1540s0080, SapurV1A.1542s0040, SapurV1A.1543s0020, SapurV1A.1544s0060, SapurV1A.1545s0030, SapurV1A.1545s0070, SapurV1A.1548s0010, SapurV1A.1555s0030, SapurV1A.1561s0060, SapurV1A.1561s0070, SapurV1A.1564s0040, SapurV1A.1573s0020, SapurV1A.1574s0020, SapurV1A.1575s0070, SapurV1A.1578s0010,
SapurV1A.1579s0050, SapurV1A.1582s0020, SapurV1A.1588s0020, SapurV1A.1594s0010, SapurV1A.1594s0030, SapurV1A.1603s0060, SapurV1A.1604s0020, SapurV1A.1605s0040, SapurV1A.1610s0010, SapurV1A.1610s0020, SapurV1A.1617s0100, SapurV1A.1627s0010, SapurV1A.1631s0020, SapurV1A.1636s0020, SapurV1A.1638s0090, SapurV1A.1640s0010, SapurV1A.1647s0030, SapurV1A.1649s0010, SapurV1A.1650s0020, SapurV1A.1651s0030, SapurV1A.1655s0050, SapurV1A.1656s0020, SapurV1A.1657s0010, SapurV1A.1658s0010, SapurV1A.1658s0020,
SapurV1A.1660s0020, SapurV1A.1660s0030, SapurV1A.1662s0050, SapurV1A.1668s0010, SapurV1A.1669s0020, SapurV1A.1672s0010, SapurV1A.1675s0040, SapurV1A.1692s0010, SapurV1A.1701s0060, SapurV1A.1707s0020, SapurV1A.1714s0030, SapurV1A.1719s0040, SapurV1A.1720s0030, SapurV1A.1723s0110, SapurV1A.1737s0020, SapurV1A.1744s0030, SapurV1A.1747s0020, SapurV1A.1752s0040, SapurV1A.1753s0010, SapurV1A.1755s0020, SapurV1A.1761s0070, SapurV1A.1781s0040, SapurV1A.1790s0040, SapurV1A.1790s0050, SapurV1A.1797s0020,
SapurV1A.1798s0020, SapurV1A.1801s0020, SapurV1A.1801s0040, SapurV1A.1807s0040, SapurV1A.1813s0040, SapurV1A.1817s0020, SapurV1A.1818s0020, SapurV1A.1820s0050, SapurV1A.1839s0040, SapurV1A.1843s0030, SapurV1A.1856s0010, SapurV1A.1859s0010, SapurV1A.1859s0020, SapurV1A.1866s0020, SapurV1A.1876s0030, SapurV1A.1877s0040, SapurV1A.1879s0010, SapurV1A.1885s0040, SapurV1A.1887s0050, SapurV1A.1890s0010, SapurV1A.1895s0010, SapurV1A.1895s0020, SapurV1A.1897s0070, SapurV1A.1910s0010, SapurV1A.1916s0020,
SapurV1A.1917s0030, SapurV1A.1923s0040, SapurV1A.1923s0060, SapurV1A.1928s0010, SapurV1A.1930s0010, SapurV1A.1931s0030, SapurV1A.1937s0030, SapurV1A.1938s0010, SapurV1A.1944s0070, SapurV1A.1947s0020, SapurV1A.1952s0030, SapurV1A.1953s0010, SapurV1A.1962s0010, SapurV1A.1968s0060, SapurV1A.1979s0010, SapurV1A.1979s0040, SapurV1A.1989s0010, SapurV1A.1995s0020, SapurV1A.1998s0040, SapurV1A.2004s0040, SapurV1A.2005s0060, SapurV1A.2009s0020, SapurV1A.2017s0010, SapurV1A.2028s0020, SapurV1A.2028s0070,
SapurV1A.2062s0030, SapurV1A.2069s0040, SapurV1A.2069s0050, SapurV1A.2070s0020, SapurV1A.2087s0030, SapurV1A.2088s0020, SapurV1A.2089s0030, SapurV1A.2092s0020, SapurV1A.2101s0020, SapurV1A.2108s0030, SapurV1A.2116s0010, SapurV1A.2117s0050, SapurV1A.2136s0050, SapurV1A.2143s0010, SapurV1A.2147s0020, SapurV1A.2147s0030, SapurV1A.2160s0010, SapurV1A.2161s0020, SapurV1A.2162s0020, SapurV1A.2168s0010, SapurV1A.2184s0020, SapurV1A.2187s0040, SapurV1A.2188s0030, SapurV1A.2189s0020, SapurV1A.2194s0020,
SapurV1A.2197s0040, SapurV1A.2198s0010, SapurV1A.2199s0030, SapurV1A.2213s0010, SapurV1A.2225s0020, SapurV1A.2229s0010, SapurV1A.2234s0040, SapurV1A.2236s0020, SapurV1A.2239s0010, SapurV1A.2245s0010, SapurV1A.2248s0010, SapurV1A.2248s0020, SapurV1A.2253s0030, SapurV1A.2255s0010, SapurV1A.2256s0030, SapurV1A.2266s0010, SapurV1A.2274s0010, SapurV1A.2276s0010, SapurV1A.2281s0020, SapurV1A.2286s0020, SapurV1A.2305s0030, SapurV1A.2313s0020, SapurV1A.2314s0040, SapurV1A.2317s0030, SapurV1A.2331s0010,
SapurV1A.2333s0040, SapurV1A.2333s0050, SapurV1A.2334s0020, SapurV1A.2340s0020, SapurV1A.2354s0020, SapurV1A.2356s0020, SapurV1A.2367s0010, SapurV1A.2371s0030, SapurV1A.2376s0020, SapurV1A.2388s0030, SapurV1A.2400s0020, SapurV1A.2421s0010, SapurV1A.2430s0010, SapurV1A.2432s0020, SapurV1A.2434s0030, SapurV1A.2445s0010, SapurV1A.2454s0020, SapurV1A.2463s0030, SapurV1A.2495s0030, SapurV1A.2497s0010, SapurV1A.2511s0010, SapurV1A.2516s0030, SapurV1A.2516s0040, SapurV1A.2517s0010, SapurV1A.2541s0010,
SapurV1A.2555s0020, SapurV1A.2560s0010, SapurV1A.2567s0040, SapurV1A.2596s0010, SapurV1A.2604s0010, SapurV1A.2614s0010, SapurV1A.2617s0010, SapurV1A.2621s0030, SapurV1A.2629s0010, SapurV1A.2629s0020, SapurV1A.2641s0010, SapurV1A.2644s0010, SapurV1A.2662s0030, SapurV1A.2664s0030, SapurV1A.2666s0040, SapurV1A.2722s0020, SapurV1A.2723s0030, SapurV1A.2732s0030, SapurV1A.2735s0020, SapurV1A.2745s0030, SapurV1A.2746s0020, SapurV1A.2750s0020, SapurV1A.2753s0020, SapurV1A.2754s0020, SapurV1A.2760s0010,
SapurV1A.2764s0010, SapurV1A.2771s0020, SapurV1A.2777s0040, SapurV1A.2794s0010, SapurV1A.2798s0010, SapurV1A.2808s0020, SapurV1A.2810s0040, SapurV1A.2815s0010, SapurV1A.2825s0030, SapurV1A.2833s0010, SapurV1A.2838s0010, SapurV1A.2847s0010, SapurV1A.2847s0030, SapurV1A.2860s0030, SapurV1A.2900s0010, SapurV1A.2905s0010, SapurV1A.2948s0010, SapurV1A.2981s0010, SapurV1A.3002s0010, SapurV1A.3011s0010, SapurV1A.3012s0020, SapurV1A.3044s0010, SapurV1A.3047s0030, SapurV1A.3052s0010, SapurV1A.3052s0020,
SapurV1A.3056s0010, SapurV1A.3072s0010, SapurV1A.3073s0010, SapurV1A.3091s0010, SapurV1A.3102s0020, SapurV1A.3120s0010, SapurV1A.3126s0030, SapurV1A.3138s0020, SapurV1A.3143s0010, SapurV1A.3150s0010, SapurV1A.3169s0010, SapurV1A.3183s0010, SapurV1A.3185s0030, SapurV1A.3198s0010, SapurV1A.3209s0030, SapurV1A.3265s0010, SapurV1A.3270s0010, SapurV1A.3280s0020, SapurV1A.3307s0010, SapurV1A.3320s0010, SapurV1A.3328s0020, SapurV1A.3350s0020, SapurV1A.3355s0010, SapurV1A.3369s0010, SapurV1A.3373s0020,
SapurV1A.3374s0030, SapurV1A.3400s0020, SapurV1A.3402s0010, SapurV1A.3406s0040, SapurV1A.3412s0010, SapurV1A.3418s0020, SapurV1A.3443s0010, SapurV1A.3456s0020, SapurV1A.3462s0010, SapurV1A.3486s0010, SapurV1A.3517s0020, SapurV1A.3517s0030, SapurV1A.3518s0020, SapurV1A.3536s0010, SapurV1A.3551s0010, SapurV1A.3579s0010, SapurV1A.3592s0010, SapurV1A.3620s0010, SapurV1A.3626s0020, SapurV1A.3638s0010, SapurV1A.3710s0010, SapurV1A.3737s0010, SapurV1A.3753s0010, SapurV1A.3773s0010, SapurV1A.3809s0010,
SapurV1A.3839s0010, SapurV1A.3869s0010, SapurV1A.3884s0020, SapurV1A.3905s0010, SapurV1A.3907s0030, SapurV1A.3911s0010, SapurV1A.3957s0020, SapurV1A.4008s0010, SapurV1A.4018s0020, SapurV1A.4026s0010, SapurV1A.4061s0020, SapurV1A.4072s0010, SapurV1A.4078s0010, SapurV1A.4094s0020, SapurV1A.4115s0010, SapurV1A.4118s0010, SapurV1A.4120s0010, SapurV1A.4227s0010, SapurV1A.4238s0030, SapurV1A.4286s0010, SapurV1A.4292s0010, SapurV1A.4324s0010, SapurV1A.4344s0010, SapurV1A.4368s0010, SapurV1A.4371s0010,
SapurV1A.4381s0020, SapurV1A.4388s0010, SapurV1A.4388s0020, SapurV1A.4427s0010, SapurV1A.4457s0010, SapurV1A.4519s0010, SapurV1A.4572s0010, SapurV1A.4598s0010, SapurV1A.4612s0010, SapurV1A.4646s0010, SapurV1A.4754s0020, SapurV1A.4849s0010, SapurV1A.4852s0010, SapurV1A.4879s0010, SapurV1A.4889s0010, SapurV1A.4898s0010, SapurV1A.4931s0010, SapurV1A.4985s0020, SapurV1A.5003s0010, SapurV1A.5107s0020, SapurV1A.5133s0020, SapurV1A.5157s0010, SapurV1A.5166s0010, SapurV1A.5199s0010, SapurV1A.5271s0010,
SapurV1A.5285s0010, SapurV1A.5300s0010, SapurV1A.5415s0010, SapurV1A.5467s0010, SapurV1A.5492s0010, SapurV1A.5509s0010, SapurV1A.5512s0010, SapurV1A.5545s0010, SapurV1A.5628s0010, SapurV1A.5630s0010, SapurV1A.5691s0010, SapurV1A.5743s0010, SapurV1A.5752s0010, SapurV1A.5911s0010, SapurV1A.5927s0010, SapurV1A.5954s0010, SapurV1A.5957s0010, SapurV1A.5959s0010, SapurV1A.6089s0010, SapurV1A.6102s0010, SapurV1A.6318s0010, SapurV1A.6676s0010, SapurV1A.6694s0010, SapurV1A.6733s0010, SapurV1A.6841s0010,
SapurV1A.7095s0010, SapurV1A.7124s0010, SapurV1A.8200s0010, SapurV1A.8654s0010

Regulon: SapurV1A.0056s0470 targets
